MapMan bin: Cellular respiration > oxidative phosphorylation > cytochrome c reductase complex > component QCR7
Species: Chenopodium quinoa
Database: MapMan bin assignment (PLAZA 5.0)
Identifier: 2.4.3.6
Parent bin: Cellular respiration > oxidative phosphorylation > cytochrome c reductase complex

Genes assigned to this bin (2):
- AUR62024869
- AUR62030679
